L-cysteine biosynthesis in Clostridium chromiireducens

Class: Amino-acid biosynthesis. Proteins placed by automatic annotation (unreviewed entries).

Sub-pathway: L-cysteine from L-serine
Step 1 of 2: serine O-acetyltransferase (EC 2.3.1.30). Genes: cysE (CLCHR_23420, A0A1V4IQH0)
  L-serine + acetyl-CoA = O-acetyl-L-serine + CoA [RHEA:24560]
Step 2 of 2: cysteine synthase (EC 2.5.1.47). Genes: cysK1 (CLCHR_26890, A0A1V4ILW3), cysK (CLCHR_23430, A0A1V4INW0), mccA (CLCHR_13860, A0A1V4IWS2)
  O-acetyl-L-serine + hydrogen sulfide = L-cysteine + acetate [RHEA:14829]
